One subsystem of EMBL GEMs Xenorhabdus innexi HGB1681 deposited as PTA 6826 in the American Type Culture Collection, a genome-scale metabolic model of Xenorhabdus innexi HGB1681 deposited as PTA 6826 in the American Type Culture Collection: 4 reactions and 4 genes.
The model file names no subsystems; reactions are grouped by the subsystem or pathway that their identifiers have in BiGG, VMH, KEGG or MetaCyc, so a group may be only a fragment of its pathway.

1. Fatty acid oxidation (tetradecanoate)
   ATP + 7 CoA + 6 FAD + 6 H2O + 6 NAD+ + Tetradecanoate (n-C14:0) -> 7 Acetyl-CoA + AMP + 6 FADH2 + 6 H+ + 6 NADH + Diphosphate  (cytosol)
   Genes: WP_086953049.1 and WP_086953955.1 and WP_086954156.1 and WP_086956493.1

2. Fatty acid oxidation (n-C16:0)
   ATP + 8 CoA + 7 FAD + 7 H2O + Hexadecanoate (n-C16:0) + 7 NAD+ -> 8 Acetyl-CoA + AMP + 7 FADH2 + 7 H+ + 7 NADH + Diphosphate  (cytosol)
   Genes: WP_086953049.1 and WP_086953955.1 and WP_086954156.1 and WP_086956493.1

3. Fatty acid oxidation (octadecanoate)
   ATP + 9 CoA + 8 FAD + 8 H2O + 8 NAD+ + Octadecanoate (n-C18:0) -> 9 Acetyl-CoA + AMP + 8 FADH2 + 8 H+ + 8 NADH + Diphosphate  (cytosol)
   Genes: WP_086953049.1 and WP_086953955.1 and WP_086954156.1 and WP_086956493.1

4. PLCD
   H2O + Phosphatidyl 1D myo inositol -> 1,2-Diacyl-sn-glycerol (dihexadecanoyl, n-C16:0) + H+ + 1D-myo-Inositol 1-phosphate  (cytosol)

Subsystem: Fatty Acid Metabolism